Cellular respiration > tricarboxylic acid cycle > succinate dehydrogenase complex > components > component SDH7
Zea mays, MapMan bin assignment (MapMan store resource 537)

Identifier: 2.3.6.1.7
Parent bin: Cellular respiration > tricarboxylic acid cycle > succinate dehydrogenase complex > components

Genes assigned to this bin (2):
- LOC100194208 (uncharacterized LOC100194208)
- LOC100275994 (uncharacterized LOC100275994)
